# Lipid metabolism > lipid degradation > phospholipase activities

Organism: Brassica rapa
Source: MapMan bin assignment (PLAZA 5.0)

Lipid metabolism > lipid degradation > phospholipase activities > phospholipase A1 activities (26):
- BraA01t01003Z
- BraA01t01967Z
- BraA03t11009Z
- BraA03t11048Z
- BraA03t14111Z
- BraA03t14223Z
- BraA04t15814Z
- BraA04t17854Z
- BraA04t18688Z
- BraA05t19324Z
- BraA05t19471Z
- BraA05t20318Z
- BraA05t20387Z
- BraA06t23455Z
- BraA07t28788Z
- BraA08t33053Z
- BraA08t33365Z
- BraA08t35512Z
- BraA08t35658Z
- BraA09t39007Z
- BraA09t39133Z
- BraA09t40859Z
- BraA09t42202Z
- BraA10t42717Z
- BraA10t42758Z
- BraA10t42803Z

Lipid metabolism > lipid degradation > phospholipase activities > phospholipase A2 activities (18):
- BraA01t00178Z
- BraA01t00179Z
- BraA01t00784Z
- BraA01t00807Z
- BraA03t11432Z
- BraA03t11944Z
- BraA03t15542Z
- BraA03t15543Z
- BraA04t15740Z
- BraA05t19679Z
- BraA05t20719Z
- BraA07t27905Z
- BraA07t29913Z
- BraA08t33923Z
- BraA09t36895Z
- BraA09t37300Z
- BraA09t40249Z
- BraA09t40909Z

Lipid metabolism > lipid degradation > phospholipase activities > phospholipase C activities (6):
BraA01t02438Z BraA01t04576Z BraA04t17624Z BraA05t23113Z BraA06t24989Z BraA10t42840Z

Lipid metabolism > lipid degradation > phospholipase activities > phospholipase D activities (17):
BraA01t00274Z, BraA01t03886Z, BraA01t04485Z, BraA02t07399Z, BraA02t08942Z, BraA03t12139Z, BraA03t12140Z, BraA03t15457Z, BraA05t20787Z, BraA05t22106Z, BraA06t23251Z, BraA06t26532Z, BraA08t32261Z, BraA08t32787Z, BraA08t34116Z, BraA09t38294Z, BraA10t42297Z

Identifier: 5.7.2
Parent bin: Lipid metabolism > lipid degradation
Child terms with annotated genes: Lipid metabolism > lipid degradation > phospholipase activities > phospholipase A1 activities (26); Lipid metabolism > lipid degradation > phospholipase activities > phospholipase A2 activities (18); Lipid metabolism > lipid degradation > phospholipase activities > phospholipase C activities (6); Lipid metabolism > lipid degradation > phospholipase activities > phospholipase D activities (17)
